Organism: Solanum lycopersicum
Source: MapMan bin assignment (MapMan store resource 539)

Genes assigned to this bin (2):
- LOC101249879 (protein S-acyltransferase 10)
- LOC101256645 (protein S-acyltransferase 10)

MapMan bin: Protein modification > lipidation > Cys-linked S-acylation > protein S-acyltransferase (PAT10)
Identifier: 18.3.3.4
Parent bin: Protein modification > lipidation > Cys-linked S-acylation
